Chromatin organisation > DNA methylation > RNA-directed DNA methylation (RdDM) pathway > ribonuclease (RTL2)
Lupinus albus, MapMan bin assignment (PLAZA 5.0)

Identifier: 12.5.1.12
Parent bin: Chromatin organisation > DNA methylation > RNA-directed DNA methylation (RdDM) pathway

Genes assigned to this bin (1):
- Lalb_Chr04g0248271
